KBase model GCF_000304355.2: Phenylalanine, tyrosine and tryptophan biosynthesis
Organism: Methanoculleus bourgensis MS2
18 reactions and 15 genes.
The model file names no subsystems; reactions are grouped by the subsystem or pathway that their identifiers have in BiGG, VMH, KEGG or MetaCyc, so a group may be only a fragment of its pathway.

- ATP + Shikimate <-> ADP + H+ + 3-phosphoshikimate in the cytosol. ATP:shikimate 3-phosphotransferase (EC 2.7.1.71), encoded by aroE [BN140_RS10165] and BN140_RS12100. KEGG R02412.
- Phosphoenolpyruvate + 3-phosphoshikimate <-> Phosphate + 5-O--1-Carboxyvinyl-3-phosphoshikimate in the cytosol. Phosphoenolpyruvate:3-phosphoshikimate 5-O-(1-carboxyvinyl)-transferase (EC 2.5.1.19), encoded by aroA [BN140_RS10160]. KEGG R03460.
- 5-O--1-Carboxyvinyl-3-phosphoshikimate -> Phosphate + Chorismate in the cytosol. 5-O-(1-Carboxyvinyl)-3-phosphoshikimate phosphate-lyase (chorismate-forming) (EC 4.2.3.5), encoded by BN140_RS10170. KEGG R01714.
- L-Glutamine + Chorismate -> Pyruvate + L-Glutamate + H+ + Anthranilate in the cytosol. Chorismate pyruvate-lyase (amino-accepting) (EC 4.1.3.27), encoded by BN140_RS07520. KEGG R00986.
- Anthranilate + PRPP -> PPi + H+ + N-5-phosphoribosyl-anthranilate in the cytosol. N-(5-Phospho-D-ribosyl)anthranilate:pyrophosphate phosphoribosyl-transferase (EC 2.4.2.18), encoded by trpD [BN140_RS07530]. KEGG R01073.
- N-5-phosphoribosyl-anthranilate <-> 1-(2-carboxyphenylamino)-1-deoxyribulose 5-phosphate in the cytosol. N-(5-Phospho-beta-D-ribosyl)anthranilate ketol-isomerase (EC 5.3.1.24), encoded by BN140_RS07540 and BN140_RS01245. KEGG R03509.
- H+ + 1-(2-carboxyphenylamino)-1-deoxyribulose 5-phosphate -> H2O + CO2 + Indoleglycerol phosphate in the cytosol. 1-(2-Carboxyphenylamino)-1-deoxy-D-ribulose-5-phosphate carboxy-lyase(cyclizing) (EC 4.1.1.48), encoded by BN140_RS07535. KEGG R03508.
- Indoleglycerol phosphate <-> Glyceraldehyde3-phosphate + indol in the cytosol. (1S,2R)-1-C-(indol-3-yl)glycerol 3-phosphate D-glyceraldehyde-3-phosphate-lyase (EC 4.1.2.8, 4.2.1.20), encoded by trpA [BN140_RS07550] and trpB [BN140_RS07545]. KEGG R02340.
- L-Serine + indol -> H2O + L-Tryptophan in the cytosol. L-serine hydro-lyase (adding indole; L-tryptophan-forming) (EC 4.2.1.122, 4.2.1.20), encoded by trpA [BN140_RS07550] and trpB [BN140_RS07545]. KEGG R00674.
- NH3 + Chorismate -> H2O + Pyruvate + H+ + Anthranilate in the cytosol. chorismate pyruvate-lyase (amino-accepting; anthranilate-forming) (EC 4.1.3.27), encoded by BN140_RS07520. KEGG R00985.
- Chorismate -> Prephenate in the cytosol. Chorismate pyruvatemutase (EC 5.4.99.5), no gene assigned. KEGG R01715.
- NAD + Prephenate -> NADH + CO2 + p-hydroxyphenylpyruvate in the cytosol. Prephenate:NAD+ oxidoreductase(decarboxylating) (EC 1.3.1.12), encoded by BN140_RS10150. KEGG R01728.
- NADP + Prephenate -> NADPH + CO2 + p-hydroxyphenylpyruvate in the cytosol. Prephenate:NADP+ oxidoreductase(decarboxylating) (EC 1.3.1.13), encoded by BN140_RS10150. KEGG R01730.
- H+ + Prephenate -> H2O + CO2 + Phenylpyruvate in the cytosol. prephenate hydro-lyase (decarboxylating; phenylpyruvate-forming) (EC 4.2.1.51, 4.2.1.91), encoded by BN140_RS10155. KEGG R01373.
- NADP + Shikimate <-> NADPH + H+ + 3-Dehydroshikimate in the cytosol. Shikimate:NADP+ 3-oxidoreductase (EC 1.1.1.25, 1.1.1.282), encoded by aroE [BN140_RS10165]. KEGG R02413.
- H2O + Phosphoenolpyruvate + D-Erythrose4-phosphate -> Phosphate + DAHP in the cytosol. Phosphoenolpyruvate:D-erythrose-4-phosphate C-(1-carboxyvinyl)transferase (phosphate hydrolysing, 2-carboxy-2-oxoethyl-forming) (EC 2.5.1.54, 4.1.2.15), no gene assigned. KEGG R01826.
- DAHP -> Phosphate + 5-Dehydroquinate in the cytosol. 2-Dehydro-3-deoxy-D-arabino-heptonate 7-phosphate phosphate-lyase (cyclyzing) (EC 4.2.3.4), encoded by BN140_RS10145. KEGG R03083.
- 5-Dehydroquinate -> H2O + 3-Dehydroshikimate in the cytosol. 3-Dehydroquinate hydro-lyase (EC 4.2.1.10), encoded by BN140_RS10175. KEGG R03084.

Genes: trpA, trpB, aroE, BN140_RS12100, BN140_RS10150, BN140_RS10145, BN140_RS07520, BN140_RS10155, BN140_RS10170, BN140_RS07540, BN140_RS01245, trpD, aroA, BN140_RS10175, BN140_RS07535